Organism: Tarenaya hassleriana
Source: MapMan bin assignment (PLAZA 5.0)

Genes assigned to this bin (1):
- THA.LOC104813306

MapMan bin: Protein translocation > nucleus > nucleocytoplasmic transport > nuclear pore complex (NPC) > nuclear basket > nucleoporin (NUA)
Identifier: 23.5.1.1.5.2
Parent bin: Protein translocation > nucleus > nucleocytoplasmic transport > nuclear pore complex (NPC) > nuclear basket
